Organism: Zoysia japonica ssp. nagirizaki
Source: MapMan bin assignment (PLAZA 5.0)

Genes assigned to this bin (1):
- Zjn_sc00009.1.g01050.1.sm.mkhc

MapMan bin: Coenzyme metabolism > tetrapyrrol biosynthesis > heme biosynthesis and modification > phytochromobilin synthase
Identifier: 7.12.5.3
Parent bin: Coenzyme metabolism > tetrapyrrol biosynthesis > heme biosynthesis and modification
